# Pasteurella multocida subsp. multocida str. Pm70

Carbohydrate-active enzymes of this genome, by CAZy family (locus or protein name [GenBank protein]).
Taxonomy ID: 272843
Lineage: cellular organisms; Bacteria; Pseudomonadati; Pseudomonadota; Gammaproteobacteria; Pasteurellales; Pasteurellaceae; Pasteurella; Pasteurella multocida; Pasteurella multocida subsp. multocida
Glycoside Hydrolases (GH) in 13 proteins; GlycosylTransferases (GT) in 39 proteins; Carbohydrate Esterases (CE) in 2 proteins; Carbohydrate-Binding Modules (CBM) in 2 proteins

GH3 (1): PM0071 [AAK02155.1]
GH23 (3): PM1321 (MltC) [AAK03405.1]; PM0326 [AAK02410.1]; PM0045 [AAK02129.1]
GH32 (1): PM1848 (ScrB) [AAK03932.1]
GH33 (2): PM1000 [AAK03084.1]; PM0663 [AAK02747.1]
GH77 (1): PM0540 (MalQ) [AAK02624.1]
GH102 (1): PM0928 [AAK03012.1]
GH103 (1): PM0513 [AAK02597.1]
GHnc (1): PM1672 [AAK03756.1]
GT2 (6): PM1562 [AAK03646.1]; PM1306 [AAK03390.1]; PM1140 [AAK03224.1]; PM0777 [AAK02861.1]; PM0511 [AAK02595.1]; PM0512 [AAK02596.1]
GT2+GT2 (1): PM0775 [AAK02859.1]
GT2+GT45 (1): heparosan synthase (HssB;PglA;PmHS2;PM0414) [AAK02498.1]
GT4 (3): UDP-GalNAc: Gb4 α-1,3-N-acetylglucosaminyltransferase (PM1138) [AAK03222.1]; PM1010 [AAK03094.1]; PM1006 [AAK03090.1]
GT5 (1): PM0544 (GlgA) [AAK02628.1]
GT8 (1): PM1139 [AAK03223.1]
GT9 (5): PM1844 (RfaF) [AAK03928.1]; PM1843 [AAK03927.1]; PM1302 (OpsX) [AAK03386.1]; LPS heptosyltransferase (WaaQ;PM1294) [AAK03378.1]; PM1144 [AAK03228.1]
GT19 (1): PM1997 (LpxB) [AAK04081.1]
GT25 (3): PM1143 (LosA) (possible fragment) [AAK03227.1]; PM1141 (fragment) [AAK03225.1]; PM0509 [AAK02593.1]
GT28 (1): PM0142 (MurG) [AAK02226.1]
GT30 (1): PM1305 (KdtA) [AAK03389.1]
GT32 (1): PM1116 [AAK03200.1]
GT35 (1): PM0545 (GlgP) [AAK02629.1]
GT42 (1): CMP-Neu5Ac: [galactosyl oligosaccharides / glycolipid] α-2,3-sialyltransferase 3 (PmST3; PM1174) (monofunctional) [AAK03258.1]
GT51 (4): PM1230 (PonA) [AAK03314.1]; PM0644 (PonC) [AAK02728.1]; PM0456 (PonB) [AAK02540.1]; PM0324 [AAK02408.1]
GT52 (1): CMP-Neu5Ac: [glycolipid] α-2,3-sialyltransferase 2 (Lst; PmST2; PM0508) [AAK02592.1]
GT80 (1): CMP-Neu5Ac: [galactosyl oligosaccharide] α-2,3/6-sialyltransferase 1 (St1;PmST1;PM0188) [AAK02272.1]
GT107+GT107 (1): PM0773 (PhyA) [AAK02857.1]
GT119 (2): PM1925 (RodA) [AAK04009.1]; PM0141 (FtsW) [AAK02225.1]
GT121 (1): PM1863 (fragment) [AAK03947.1]
GT129 (1): PM0510 [AAK02594.1]
CE9 (1): PM0874 (NagA) [AAK02958.1]
CE11 (1): PM0148 (LpxC) [AAK02232.1]
CBM48+GH13 (2): PM0542 (GlgX) [AAK02626.1]; PM0541 (GlgB) [AAK02625.1]